Organism: Phellinidium pouzarii. Proteins placed by automatic annotation (unreviewed entries).

Other members. Genes: EW145_g1605 (A0A4S4LDW3)

Pathway: carnitine biosynthesis (amine and polyamine biosynthesis) in Phellinidium pouzarii.
